A KEGG organism pathway
Organism: Streptomyces tanashiensis (Prokaryotes > Bacteria > Actinomycetota > Streptomyces)
Derived from the reference map by orthology, which does not show that the pathway is active here.

[Reaction sequence 1]
1) Phosphoenolpyruvate + CO2 => Oxaloacetate. Orthophosphate + Oxaloacetate <=> H2O + Phosphoenolpyruvate + CO2 (R00345, EC 4.1.1.31). Catalysed by phosphoenolpyruvate carboxylase: ppc (LDH80_23735).
2) Oxaloacetate => (S)-Malate. (S)-Malate + NAD+ <=> Oxaloacetate + NADH + H+ (R00342, EC 1.1.1.37). Catalysed by malate dehydrogenase: LDH80_16085.

[Reaction sequence 2 (genes listed for only part of it)]
1) CO2 + D-Ribulose 1,5-bisphosphate => 3-Phospho-D-glycerate. Reaction R00024. No gene is listed for this step.
2) 3-Phospho-D-glycerate => 3-Phospho-D-glyceroyl phosphate. ATP + 3-Phospho-D-glycerate <=> ADP + 3-Phospho-D-glyceroyl phosphate (R01512, EC 2.7.2.3). Catalysed by phosphoglycerate kinase: LDH80_29600.
3) 3-Phospho-D-glyceroyl phosphate => D-Glyceraldehyde 3-phosphate. D-Glyceraldehyde 3-phosphate + Orthophosphate + NAD+ <=> 3-Phospho-D-glyceroyl phosphate + NADH + H+ (R01061, EC 1.2.1.12). Catalysed by glyceraldehyde 3-phosphate dehydrogenase (phosphorylating): gap (LDH80_02190), gap (LDH80_29595), LDH80_34310.
4) D-Glyceraldehyde 3-phosphate <=> Glycerone phosphate (R01015, EC 5.3.1.1). Catalysed by triosephosphate isomerase (TIM): tpiA (LDH80_29605).
5) D-Glyceraldehyde 3-phosphate + Glycerone phosphate => D-Fructose 1,6-bisphosphate. D-Fructose 1,6-bisphosphate <=> Glycerone phosphate + D-Glyceraldehyde 3-phosphate (R01068, EC 4.1.2.13). Catalysed by fructose-bisphosphate aldolase, class II: fbaA (LDH80_21380), LDH80_02260.
6) D-Fructose 1,6-bisphosphate => D-Fructose 6-phosphate. D-Fructose 1,6-bisphosphate + H2O <=> D-Fructose 6-phosphate + Orthophosphate (R00762, EC 3.1.3.11). Catalysed by fructose-1,6-bisphosphatase II: glpX (LDH80_14925).
7) D-Fructose 6-phosphate + D-Glyceraldehyde 3-phosphate <=> D-Erythrose 4-phosphate + D-Xylulose 5-phosphate (R01067, EC 2.2.1.1). Catalysed by transketolase: tkt (LDH80_29660).
8) D-Erythrose 4-phosphate + Glycerone phosphate => Sedoheptulose 1,7-bisphosphate. Sedoheptulose 1,7-bisphosphate <=> Glycerone phosphate + D-Erythrose 4-phosphate (R01829, EC 4.1.2.13). Catalysed by fructose-bisphosphate aldolase, class II: fbaA, LDH80_02260.
9) From the product of step 7: D-Erythrose 4-phosphate + D-Fructose 6-phosphate => Sedoheptulose 7-phosphate + D-Glyceraldehyde 3-phosphate. Sedoheptulose 7-phosphate + D-Glyceraldehyde 3-phosphate <=> D-Erythrose 4-phosphate + D-Fructose 6-phosphate (R08575, EC 2.2.1.2). Catalysed by transaldolase: tal (LDH80_29655).
10) From the product of step 8: Sedoheptulose 1,7-bisphosphate => Sedoheptulose 7-phosphate. Reaction R01845. No gene is listed for this step.
11) Sedoheptulose 7-phosphate + D-Glyceraldehyde 3-phosphate <=> D-Ribose 5-phosphate + D-Xylulose 5-phosphate (R01641, EC 2.2.1.1). Catalysed by transketolase: tkt.
12) D-Ribose 5-phosphate <=> D-Ribulose 5-phosphate (R01056, EC 5.3.1.6). Catalysed by ribose 5-phosphate isomerase B: LDH80_26135.
13) From the product of step 11: D-Xylulose 5-phosphate => D-Ribulose 5-phosphate. D-Ribulose 5-phosphate <=> D-Xylulose 5-phosphate (R01529, EC 5.1.3.1). Catalysed by ribulose-phosphate 3-epimerase: rpe (LDH80_32215).
14) D-Ribulose 5-phosphate => D-Ribulose 1,5-bisphosphate. Reaction R01523. No gene is listed for this step.

[Further reactions]
* Pyruvate => Phosphoenolpyruvate. ATP + Pyruvate + Orthophosphate <=> AMP + Phosphoenolpyruvate + Diphosphate (R00206, EC 2.7.9.1). Catalysed by pyruvate, orthophosphate dikinase: ppdK (LDH80_26790).

Name of this pathway: Carbon fixation in photosynthetic organisms - Streptomyces tanashiensis
KEGG pathway staa00710
Class: Metabolism > Energy metabolism

[Modules complete in this genome]
* CAM (Crassulacean acid metabolism), dark (M00168)
